Organism: Musa acuminata
Source: MapMan bin assignment (PLAZA 5.0)

Genes assigned to this bin (1):
- Ma09_g13200

MapMan bin: Cell cycle organisation > mitosis and meiosis > meiotic recombination > DNA strand exchange > RAD51c-XRCC3 accessory DSB repair heterodimer > component XRCC3
Identifier: 13.3.5.4.3.2
Parent bin: Cell cycle organisation > mitosis and meiosis > meiotic recombination > DNA strand exchange > RAD51c-XRCC3 accessory DSB repair heterodimer
